A KEGG organism pathway
Organism: Rattus norvegicus (rat) (Eukaryotes > Animals > Mammals > Rodents)
The steps and any description are KEGG's general ones. This genome's genes are matched to them by orthology.

## Interactions and regulation (reference wiring, genes placed by orthology)
  Key: -> activation, -| inhibition, => induced expression, =| repressed expression, --- binding, -+- dissociation, ..> indirect effect, -/- lost interaction, ... state change.
  L-Adrenaline -> Adrb1/Adrb2/Adrb3
  Adrb1/Adrb2/Adrb3 -> Gnas
  Gnas -> Adcy5/Adcy6
  Adcy5/Adcy6 -> 3',5'-Cyclic AMP
  3',5'-Cyclic AMP -> Prkaca/Prkacb
  Prkaca/Prkacb -> Creb1; Kcnma1
  Creb1 => Ren
  L-Noradrenaline -> Adrb1/Adrb2/Adrb3
  Prostaglandin E2 -> Ptger2/Ptger4
  Ptger2/Ptger4 -> Gnas
  Adenosine -> Adora1
  Adora1 -> Gnai1/Gnai3/Gnai2
  Gnai1/Gnai3/Gnai2 -| Adcy5/Adcy6
  Adcyap1 -> Adcyap1r1
  Adcyap1r1 -> Gnas
  Aqp1 -> Ptger2/Ptger4 (indirect effect)
  Calcium cation -| Adcy5/Adcy6
  Edn1/Edn2/Edn3 -> Ednra
  Ednra -> Gnaq
  Ednra -| Kcnj2
  Gnaq -> Plcb1 group (Plcb1, Plcb3, Plcb2, Plcb4)
  Plcb1 group -> D-myo-Inositol 1,4,5-trisphosphate
  D-myo-Inositol 1,4,5-trisphosphate -> Itpr1/Itpr2/Itpr3
  Agtr1a/Agtr1b -> Angiotensin II
  Agtr1a/Agtr1b -> Gnaq
  Calcium cation -> Pde1a/Pde1b/Pde1c; Calm2 group (Calm2, Calm1, Calm3, Calml5, Calml3, Calml4)
  Calm2 group -> Ppp3ca group (Ppp3ca, Ppp3cb, Ppp3cc, Ppp3r1, Ppp3r2)
  Nitric oxide -> Gucy1a2 group (Gucy1a2, Gucy1a1, Gucy1b2, Gucy1b1)
  Gucy1a2 group -> 3',5'-Cyclic GMP
  3',5'-Cyclic GMP -| Pde3a/Pde3b
  Nppa -> Npr1
  Npr1 -> 3',5'-Cyclic GMP

## Genes
  Adrb1 (24925): beta-1 adrenergic receptor [K04141]
  Adrb2 (24176): beta-2 adrenergic receptor [K04142]
  Adrb3 (25645): beta-3 adrenergic receptor [K04143]
  Adcyap1 (24166): pituitary adenylate cyclase-activating polypeptide precursor [K05262]
  Adcyap1r1 (24167): pituitary adenylate cyclase-activating polypeptide type I receptor isoform a precursor [K04587]
  Aqp1 (25240): aquaporin-1 [K09864]
  Ptger2 (81752): prostaglandin E2 receptor EP2 subtype [K04259]
  Ptger4 (84023): prostaglandin E2 receptor EP4 subtype [K04261]
  Gnas (24896): SCG6 (secretogranin VI) isoform SCG6 precursor [K04632]
  Adcy5 (64532): adenylate cyclase type 5 [K08045; EC 4.6.1.1]
  Adcy6 (25289): adenylate cyclase type 6 isoform 2 [K08046; EC 4.6.1.1]
  Prkaca (25636): cAMP-dependent protein kinase catalytic subunit alpha [K04345; EC 2.7.11.11]
  Prkacb (293508): cAMP-dependent protein kinase catalytic subunit beta [K04345; EC 2.7.11.11]
  Creb1 (81646): cyclic AMP-responsive element-binding protein 1 isoform A [K05870]
  Kcnma1 (83731): calcium-activated potassium channel subunit alpha-1 [K04936]
  Pde1a (81529): calcium/calmodulin-dependent 3',5'-cyclic nucleotide phosphodiesterase 1A [K13755; EC 3.1.4.17]
  Pde1b (29691): calcium/calmodulin-dependent 3',5'-cyclic nucleotide phosphodiesterase 1B [K13755; EC 3.1.4.17]
  Pde1c (81742): calcium/calmodulin-dependent 3',5'-cyclic nucleotide phosphodiesterase 1C [K13755; EC 3.1.4.17]
  Pde3a (50678): cGMP-inhibited 3',5'-cyclic phosphodiesterase A [K19021; EC 3.1.4.17]
  Pde3b (29516): cGMP-inhibited 3',5'-cyclic phosphodiesterase B [K13296; EC 3.1.4.17]
  Ren (24715): renin precursor [K01380; EC 3.4.23.15]
  Adora1 (29290): adenosine receptor A1 [K04265]
  Gnai1 (25686): guanine nucleotide-binding protein G(i) subunit alpha-1 [K04630]
  Gnai3 (25643): guanine nucleotide-binding protein G(i) subunit alpha [K04630]
  Gnai2 (81664): guanine nucleotide-binding protein G(i) subunit alpha-2 [K04630]
  Orai1 (304496): calcium release-activated calcium channel protein 1 [K16056]
  Clca1 (308015): calcium-activated chloride channel regulator 1 precursor [K05027]
  Clca2 (308016): calcium-activated chloride channel regulator 2 [K05028]
  Clca4 (362053): calcium-activated chloride channel regulator 4 precursor [K05030]
  Clca4l (499721): chloride channel calcium activated 4-like precursor [K05030]
  Clca5 (362052): chloride channel accessory 5 precursor [K05030]
  Cacna1c (24239): voltage-dependent L-type calcium channel subunit alpha-1C [K04850]
  Cacna1d (29716): voltage-dependent L-type calcium channel subunit alpha-1D [K04851]
  Cacna1f (114493): voltage-dependent L-type calcium channel subunit alpha-1F [K04853]
  Cacna1s (682930): voltage-dependent L-type calcium channel subunit alpha-1S [K04857]
  Kcnj2 (29712): inward rectifier potassium channel 2 [K04996]
  Edn1 (24323): endothelin-1 preproprotein [K16366]
  Edn2 (24324): endothelin-2 precursor [K16367]
  Edn3 (366270): endothelin-3 precursor [K05227]
  Ednra (24326): endothelin-1 receptor precursor [K04197]
  Agtr1a (24180): type-1A angiotensin II receptor [K04166]
  Agtr1b (81638): type-1B angiotensin II receptor [K04166]
  Gnaq (81666): guanine nucleotide-binding protein G(q) subunit alpha [K04634]
  Plcb1 (24654): 1-phosphatidylinositol 4,5-bisphosphate phosphodiesterase beta-1 [K05858; EC 3.1.4.11]
  Plcb3 (29322): 1-phosphatidylinositol 4,5-bisphosphate phosphodiesterase beta-3 [K05858; EC 3.1.4.11]
  Plcb2 (85240): 1-phosphatidylinositol 4,5-bisphosphate phosphodiesterase beta-2 [K05858; EC 3.1.4.11]
  Plcb4 (25031): 1-phosphatidylinositol 4,5-bisphosphate phosphodiesterase beta-4 [K05858; EC 3.1.4.11]
  Itpr1 (25262): inositol 1,4,5-trisphosphate receptor type 1 isoform 3 [K04958]
  Itpr2 (81678): inositol 1,4,5-trisphosphate receptor type 2 [K04959]
  Itpr3 (25679): inositol 1,4,5-trisphosphate receptor type 3 [K04960]
  Calm2 (50663): calmodulin-2 [K02183]
  Calm1 (24242): calmodulin-1 [K02183]
  Calm3 (24244): calmodulin-3 [K02183]
  Calml5 (364774): calmodulin-like protein 5 [K02183]
  Calml3 (307100): calmodulin-like protein 3 [K02183]
  Calml4 (691455): calmodulin-like protein 4 [K02183]
  Ppp3ca (24674): serine/threonine-protein phosphatase 2B catalytic subunit alpha isoform [K04348; EC 3.1.3.16]
  Ppp3cb (24675): serine/threonine-protein phosphatase 2B catalytic subunit beta isoform [K04348; EC 3.1.3.16]
  Ppp3cc (171378): serine/threonine-protein phosphatase 2B catalytic subunit gamma isoform [K04348; EC 3.1.3.16]
  Ppp3r1 (29748): calcineurin subunit B type 1 [K06268]
  Ppp3r2 (29749): calcineurin subunit B type 2 [K06268]
  Gucy1a2 (66012): guanylate cyclase soluble subunit alpha-2 [K12318; EC 4.6.1.2]
  Gucy1a1 (497757): guanylate cyclase soluble subunit alpha-1 [K12318; EC 4.6.1.2]
  Gucy1b2 (25206): guanylate cyclase soluble subunit beta-2 isoform 2 [K12319; EC 4.6.1.2]
  Gucy1b1 (25202): guanylate cyclase soluble subunit beta-1 [K12319; EC 4.6.1.2]
  Nppa (24602): natriuretic peptides A precursor [K12334]
  Npr1 (24603): atrial natriuretic peptide receptor 1 precursor [K12323; EC 4.6.1.2]
  Prkg2 (25523): cGMP-dependent protein kinase 2 [K19477; EC 2.7.11.12]
  Ctsb (64529): cathepsin B preproprotein [K01363; EC 3.4.22.1]
  Agt (24179): angiotensinogen precursor [K09821]
  Ace (24310): angiotensin-converting enzyme precursor [K01283; EC 3.4.15.1]
  Ace3 (498012): angiotensin I converting enzyme (peptidyl-dipeptidase A) 3 precursor [K01283; EC 3.4.15.1]

## Compounds on the reference map, across all species
H2O; ATP; ADP; AMP; Calcium cation; Adenosine; Potassium cation; Nitric oxide; L-Noradrenaline; 3',5'-Cyclic AMP; Prostaglandin E2; Cl-; L-Adrenaline; Angiotensin I; 3',5'-Cyclic GMP; D-myo-Inositol 1,4,5-trisphosphate; Angiotensin II

The pathway described above: Renin secretion - Rattus norvegicus (rat)
KEGG pathway rno04924
Class: Organismal Systems > Endocrine system

The aspartyl-protease renin is the key regulator of the renin-angiotensin-aldosterone system, which is critically involved in extracellular fluid volume and blood pressure homeostasis of the body. Renin is synthesized, stored in, and released into circulation by the juxtaglomerular (JG) cells of the kidney. Secretion of renin from JG cells at the organ level is controlled by the four main mechanisms: the sympathetic nervous system, the local JG apparatus baroreflex, the macula densa mechanism, and several hormones acting locally within the JG apparatus. Renin secretion at the level of renal JG cells appears to be controlled mainly by classic second messengers, namely cAMP, cGMP, and free cytosolic calcium concentration. While cAMP generally stimulates renin release and the intracellular calcium concentration suppresses the exocytosis of renin, the effects of cGMP in the regulation of the renin system are more complex as it both may stimulate or inhibit renin release.

## Related pathways
  Calcium signaling pathway; cGMP-PKG signaling pathway; cAMP signaling pathway; Renin-angiotensin system

## References
  Kurtz A. Renin release: sites, mechanisms, and control. Annu Rev Physiol 73:377-99 (2011) doi:10.1146/annurev-physiol-012110-142238
  Schweda F et al. Renin release. Physiology (Bethesda) 22:310-9 (2007) doi:10.1152/physiol.00024.2007
  Castrop H et al. Physiology of kidney renin. Physiol Rev 90:607-73 (2010) doi:10.1152/physrev.00011.2009
  Friis UG et al. Regulation of renin secretion by renal juxtaglomerular cells. Pflugers Arch 465:25-37 (2013) doi:10.1007/s00424-012-1126-7
  Kim SM et al. Convergence of major physiological stimuli for renin release on the Gs-alpha/cyclic adenosine monophosphate signaling pathway. Clin Exp Nephrol 16:17-24 (2012) doi:10.1007/s10157-011-0494-1
  Kurtz A. Control of renin synthesis and secretion. Am J Hypertens 25:839-47 (2012) doi:10.1038/ajh.2011.246
  Kurtz A and Wagner C. Cellular control of renin secretion. J Exp Biol 202:219-25 (1999) PMID:9882634
  Persson PB. Renin: origin, secretion and synthesis. J Physiol 552:667-71 (2003) doi:10.1113/jphysiol.2003.049890
  Schweda F and Kurtz A. Cellular mechanism of renin release. Acta Physiol Scand 181:383-90 (2004) doi:10.1111/j.1365-201X.2004.01309.x
  Sparks MA et al. Classical Renin-Angiotensin system in kidney physiology. Compr Physiol 4:1201-28 (2014) doi:10.1002/cphy.c130040
  Harrison-Bernard LM. The renal renin-angiotensin system. Adv Physiol Educ 33:270-4 (2009) doi:10.1152/advan.00049.2009
  Schnermann J and Briggs JP. Synthesis and secretion of renin in mice with induced genetic mutations. Kidney Int 81:529-38 (2012) doi:10.1038/ki.2011.451
  Ryan MJ et al. Endothelin-1 increases calcium and attenuates renin gene expression in As4.1 cells. Am J Physiol Heart Circ Physiol 283:H2458-65 (2002) doi:10.1152/ajpheart.00295.2002
  Hautmann M et al. Pituitary adenylate cyclase-activating polypeptide stimulates renin secretion via activation of PAC1 receptors. J Am Soc Nephrol 18:1150-6 (2007) doi:10.1681/ASN.2006060633
